Organism: Shewanella atlantica. Proteins placed by automatic annotation (unreviewed entries).

Sub-pathway: L-valine from pyruvate
Step 1 of 4: acetolactate synthase (EC 2.2.1.6). Genes: EKG39_11675 (A0A3S0IEM7), EKG39_15875 (A0A431W451), ilvN (EKG39_11680, A0A431W9J7)
  2 pyruvate + H(+) = (2S)-2-acetolactate + CO2 [RHEA:25249]
Step 2 of 4: ketol-acid reductoisomerase (NADP(+)) (EC 1.1.1.86); ketol-acid reductoisomerase [NAD(P)(+)] (EC 1.1.1.383). Genes: EKG39_15885 (A0A431W3X5)
  (2R)-2,3-dihydroxy-3-methylbutanoate + NADP(+) = (2S)-2-acetolactate + NADPH + H(+) [RHEA:22068]
Step 3 of 4: dihydroxy-acid dehydratase (EC 4.2.1.9). Genes: ilvD (EKG39_15860, A0A431W3U0)
  (2R)-2,3-dihydroxy-3-methylbutanoate = 3-methyl-2-oxobutanoate + H2O [RHEA:24809]
  (2R,3R)-2,3-dihydroxy-3-methylpentanoate = (S)-3-methyl-2-oxopentanoate + H2O [RHEA:27694]
Step 4 of 4: branched-chain-amino-acid transaminase (EC 2.6.1.42). Genes: ilvE (EKG39_15865, A0A3S0RJR9)
  L-leucine + 2-oxoglutarate = 4-methyl-2-oxopentanoate + L-glutamate [RHEA:18321]
  L-isoleucine + 2-oxoglutarate = (S)-3-methyl-2-oxopentanoate + L-glutamate [RHEA:24801]
  L-valine + 2-oxoglutarate = 3-methyl-2-oxobutanoate + L-glutamate [RHEA:24813]
Step 4 of 4: branched-chain-amino-acid transaminase (EC 2.6.1.42). Genes: EKG39_15935 (A0A431W3Z0)
  L-leucine + 2-oxoglutarate = 4-methyl-2-oxopentanoate + L-glutamate [RHEA:18321]
  L-valine + 2-oxoglutarate = 3-methyl-2-oxobutanoate + L-glutamate [RHEA:24813]
  L-isoleucine + 2-oxoglutarate = (S)-3-methyl-2-oxopentanoate + L-glutamate [RHEA:24801]

Pathway: L-valine biosynthesis (amino-acid biosynthesis) in Shewanella atlantica.
